A KEGG organism pathway
Organism: Staphylococcus aureus subsp. aureus Newman (Prokaryotes > Bacteria > Bacilli > Staphylococcus)
The steps and any description are KEGG's general ones. This genome's genes are matched to them by orthology.

[Reaction sequence 1]
1) Pyruvate + Thiamin diphosphate => 2-(alpha-Hydroxyethyl)thiamine diphosphate. Pyruvate + Thiamin diphosphate <=> 2-(alpha-Hydroxyethyl)thiamine diphosphate + CO2 (R00014, EC 1.2.4.1). Catalysed by pyruvate dehydrogenase E1 component subunit alpha: phdA (NWMN_0959); pyruvate dehydrogenase E1 component subunit beta: phdB (NWMN_0960).
2) 2-(alpha-Hydroxyethyl)thiamine diphosphate + Enzyme N6-(lipoyl)lysine <=> [Dihydrolipoyllysine-residue acetyltransferase] S-acetyldihydrolipoyllysine + Thiamin diphosphate (R03270, EC 1.2.4.1). Catalysed by pyruvate dehydrogenase E1 component subunit alpha: phdA; pyruvate dehydrogenase E1 component subunit beta: phdB.
3) [Dihydrolipoyllysine-residue acetyltransferase] S-acetyldihydrolipoyllysine => Acetyl-CoA + Enzyme N6-(dihydrolipoyl)lysine. Acetyl-CoA + Enzyme N6-(dihydrolipoyl)lysine <=> CoA + [Dihydrolipoyllysine-residue acetyltransferase] S-acetyldihydrolipoyllysine (R02569, EC 2.3.1.12). Catalysed by pyruvate dehydrogenase E2 component (dihydrolipoyllysine-residue acetyltransferase): pdhC (NWMN_0961).
Alternative to steps 1-3: Pyruvate => Acetyl-CoA. Pyruvate + CoA + NAD+ <=> Acetyl-CoA + CO2 + NADH + H+ (R00209, EC 1.2.1.104). Catalysed by pyruvate dehydrogenase E1 component subunit alpha: phdA; pyruvate dehydrogenase E1 component subunit beta: phdB; dihydrolipoyl dehydrogenase: pdhD (NWMN_0962), lpdA (NWMN_1424); pyruvate dehydrogenase E2 component (dihydrolipoyllysine-residue acetyltransferase): pdhC.
4) Enzyme N6-(dihydrolipoyl)lysine <=> Enzyme N6-(lipoyl)lysine. Enzyme N6-(dihydrolipoyl)lysine + NAD+ <=> Enzyme N6-(lipoyl)lysine + NADH + H+ (R07618, EC 1.8.1.4). Catalysed by dihydrolipoyl dehydrogenase: pdhD, lpdA.

[Reaction sequence 2]
1) Glycine + Lipoylprotein <=> [Protein]-S8-aminomethyldihydrolipoyllysine + CO2 (R03425, EC 1.4.4.2). Catalysed by glycine cleavage system P protein (glycine dehydrogenase) subunit 1: gcvPA (NWMN_1440); glycine cleavage system P protein (glycine dehydrogenase) subunit 2: gcvPB (NWMN_1439).
2) [Protein]-S8-aminomethyldihydrolipoyllysine + Tetrahydrofolate <=> Dihydrolipoylprotein + 5,10-Methylenetetrahydrofolate + Ammonia (R04125, EC 2.1.2.10). Catalysed by glycine cleavage system T protein (aminomethyltransferase): NWMN_1441.
3) Dihydrolipoylprotein <=> Lipoylprotein. Dihydrolipoylprotein + NAD+ <=> Lipoylprotein + NADH + H+ (R03815, EC 1.8.1.4). Catalysed by dihydrolipoyl dehydrogenase: pdhD, lpdA.
4) From the substrate of step 2: Glycine + Tetrahydrofolate => Ammonia + 5,10-Methylenetetrahydrofolate. Glycine + Tetrahydrofolate + NAD+ <=> 5,10-Methylenetetrahydrofolate + Ammonia + CO2 + NADH + H+ (R01221, EC 1.4.1.27). Catalysed by glycine cleavage system P protein (glycine dehydrogenase) subunit 1: gcvPA; glycine cleavage system P protein (glycine dehydrogenase) subunit 2: gcvPB; dihydrolipoyl dehydrogenase: pdhD, lpdA; glycine cleavage system T protein (aminomethyltransferase): NWMN_1441; glycine cleavage system H protein: NWMN_0776.

[Reaction sequence 3]
1) Octanoyl-[acp] => [Glycine cleavage system H]-N6-octanoyl-L-lysine. Octanoyl-[acp] + Glycine cleavage system H <=> [Glycine cleavage system H]-N6-octanoyl-L-lysine + Acyl-carrier protein (R12428, EC 2.3.1.181). Catalysed by lipoyl(octanoyl) transferase: NWMN_1437.
2) [Glycine cleavage system H]-N6-octanoyl-L-lysine => Dihydrolipoylprotein. [Glycine cleavage system H]-N6-octanoyl-L-lysine + [Fe-S] cluster scaffold protein carrying a [4Fe-4S]2+ cluster + 2 S-Adenosyl-L-methionine + 2 Reduced [2Fe-2S] ferredoxin + 8 H+ <=> Dihydrolipoylprotein + [Fe-S] cluster scaffold protein + 2 Hydrogen sulfide + 4 Fe2+ + 2 L-Methionine + 2 5'-Deoxyadenosine + 2 Oxidized [2Fe-2S] ferredoxin (R12424, EC 2.8.1.8). Catalysed by lipoyl synthase: lipA (NWMN_0796).
3) Dihydrolipoylprotein => Enzyme N6-(dihydrolipoyl)lysine. Dihydrolipoylprotein + Lipoyl-carrier protein E2 <=> Glycine cleavage system H + Enzyme N6-(dihydrolipoyl)lysine (R12432, EC 2.3.1.204). Catalysed by lipoyl-[GcvH]:protein N-lipoyltransferase: NWMN_0552.

[Further reactions]
[Lipoyl-carrier protein E2]-N6-octanoyl-L-lysine => Enzyme N6-(dihydrolipoyl)lysine. [Lipoyl-carrier protein E2]-N6-octanoyl-L-lysine + [Fe-S] cluster scaffold protein carrying a [4Fe-4S]2+ cluster + 2 S-Adenosyl-L-methionine + 2 Reduced [2Fe-2S] ferredoxin + 8 H+ <=> Enzyme N6-(dihydrolipoyl)lysine + [Fe-S] cluster scaffold protein + 2 Hydrogen sulfide + 4 Fe2+ + 2 L-Methionine + 2 5'-Deoxyadenosine + 2 Oxidized [2Fe-2S] ferredoxin (R12423, EC 2.8.1.8). Catalysed by lipoyl synthase: lipA.
Links Enzyme N6-(dihydrolipoyl)lysine + 2-Methylpropanoyl-CoA and [Dihydrolipoyllysine-residue (2-methylpropanoyl)transferase] S-(2-methylpropanoyl)dihydrolipoyllysine. 2-Methylpropanoyl-CoA + Enzyme N6-(dihydrolipoyl)lysine <=> CoA + [Dihydrolipoyllysine-residue (2-methylpropanoyl)transferase] S-(2-methylpropanoyl)dihydrolipoyllysine (R02662, EC 2.3.1.168). Catalysed by 2-oxoisovalerate dehydrogenase E2 component (dihydrolipoyl transacylase): NWMN_1421.
Links Enzyme N6-(dihydrolipoyl)lysine + (S)-2-Methylbutanoyl-CoA and [Dihydrolipoyllysine-residue (2-methylpropanoyl)transferase] S-(2-methylbutanoyl)dihydrolipoyllysine. (S)-2-Methylbutanoyl-CoA + Enzyme N6-(dihydrolipoyl)lysine <=> CoA + [Dihydrolipoyllysine-residue (2-methylpropanoyl)transferase] S-(2-methylbutanoyl)dihydrolipoyllysine (R03174, EC 2.3.1.168). Catalysed by 2-oxoisovalerate dehydrogenase E2 component (dihydrolipoyl transacylase): NWMN_1421.
Links Enzyme N6-(dihydrolipoyl)lysine + 3-Methylbutanoyl-CoA and [Dihydrolipoyllysine-residue (2-methylpropanoyl)transferase] S-(3-methylbutanoyl)dihydrolipoyllysine. 3-Methylbutanoyl-CoA + Enzyme N6-(dihydrolipoyl)lysine <=> CoA + [Dihydrolipoyllysine-residue (2-methylpropanoyl)transferase] S-(3-methylbutanoyl)dihydrolipoyllysine (R04097, EC 2.3.1.168). Catalysed by 2-oxoisovalerate dehydrogenase E2 component (dihydrolipoyl transacylase): NWMN_1421.
2-Oxoglutarate + Thiamin diphosphate => 3-Carboxy-1-hydroxypropyl-ThPP. 2-Oxoglutarate + Thiamin diphosphate <=> 3-Carboxy-1-hydroxypropyl-ThPP + CO2 (R00621, EC 1.2.4.2). Catalysed by 2-oxoglutarate dehydrogenase E1 component: sucA (NWMN_1326).
3-Carboxy-1-hydroxypropyl-ThPP + Enzyme N6-(lipoyl)lysine <=> [Dihydrolipoyllysine-residue succinyltransferase] S-succinyldihydrolipoyllysine + Thiamin diphosphate (R03316, EC 1.2.4.2). Catalysed by 2-oxoglutarate dehydrogenase E1 component: sucA.
Links Thiamin diphosphate + 3-Methyl-2-oxobutanoic acid and 2-Methyl-1-hydroxypropyl-ThPP. 3-Methyl-2-oxobutanoic acid + Thiamin diphosphate <=> 2-Methyl-1-hydroxypropyl-ThPP + CO2 (R07599, EC 1.2.4.4). Catalysed by 2-oxoisovalerate dehydrogenase E1 component subunit alpha: NWMN_1423; 2-oxoisovalerate dehydrogenase E1 component subunit beta: NWMN_1422.
Links 2-Methyl-1-hydroxypropyl-ThPP + Enzyme N6-(lipoyl)lysine and Thiamin diphosphate + [Dihydrolipoyllysine-residue (2-methylpropanoyl)transferase] S-(2-methylpropanoyl)dihydrolipoyllysine. 2-Methyl-1-hydroxypropyl-ThPP + Enzyme N6-(lipoyl)lysine <=> [Dihydrolipoyllysine-residue (2-methylpropanoyl)transferase] S-(2-methylpropanoyl)dihydrolipoyllysine + Thiamin diphosphate (R07600, EC 1.2.4.4). Catalysed by 2-oxoisovalerate dehydrogenase E1 component subunit alpha: NWMN_1423; 2-oxoisovalerate dehydrogenase E1 component subunit beta: NWMN_1422.
Links Thiamin diphosphate + 4-Methyl-2-oxopentanoate and 3-Methyl-1-hydroxybutyl-ThPP. 4-Methyl-2-oxopentanoate + Thiamin diphosphate <=> 3-Methyl-1-hydroxybutyl-ThPP + CO2 (R07601, EC 1.2.4.4). Catalysed by 2-oxoisovalerate dehydrogenase E1 component subunit alpha: NWMN_1423; 2-oxoisovalerate dehydrogenase E1 component subunit beta: NWMN_1422.
Links 3-Methyl-1-hydroxybutyl-ThPP + Enzyme N6-(lipoyl)lysine and Thiamin diphosphate + [Dihydrolipoyllysine-residue (2-methylpropanoyl)transferase] S-(3-methylbutanoyl)dihydrolipoyllysine. 3-Methyl-1-hydroxybutyl-ThPP + Enzyme N6-(lipoyl)lysine <=> [Dihydrolipoyllysine-residue (2-methylpropanoyl)transferase] S-(3-methylbutanoyl)dihydrolipoyllysine + Thiamin diphosphate (R07602, EC 1.2.4.4). Catalysed by 2-oxoisovalerate dehydrogenase E1 component subunit alpha: NWMN_1423; 2-oxoisovalerate dehydrogenase E1 component subunit beta: NWMN_1422.
Links Thiamin diphosphate + (S)-3-Methyl-2-oxopentanoic acid and 2-Methyl-1-hydroxybutyl-ThPP. (S)-3-Methyl-2-oxopentanoic acid + Thiamin diphosphate <=> 2-Methyl-1-hydroxybutyl-ThPP + CO2 (R07603, EC 1.2.4.4). Catalysed by 2-oxoisovalerate dehydrogenase E1 component subunit alpha: NWMN_1423; 2-oxoisovalerate dehydrogenase E1 component subunit beta: NWMN_1422.
Links 2-Methyl-1-hydroxybutyl-ThPP + Enzyme N6-(lipoyl)lysine and Thiamin diphosphate + [Dihydrolipoyllysine-residue (2-methylpropanoyl)transferase] S-(2-methylbutanoyl)dihydrolipoyllysine. 2-Methyl-1-hydroxybutyl-ThPP + Enzyme N6-(lipoyl)lysine <=> [Dihydrolipoyllysine-residue (2-methylpropanoyl)transferase] S-(2-methylbutanoyl)dihydrolipoyllysine + Thiamin diphosphate (R07604, EC 1.2.4.4). Catalysed by 2-oxoisovalerate dehydrogenase E1 component subunit alpha: NWMN_1423; 2-oxoisovalerate dehydrogenase E1 component subunit beta: NWMN_1422.
[Dihydrolipoyllysine-residue succinyltransferase] S-glutaryldihydrolipoyllysine => Enzyme N6-(dihydrolipoyl)lysine + Glutaryl-CoA. Glutaryl-CoA + Enzyme N6-(dihydrolipoyl)lysine <=> CoA + [Dihydrolipoyllysine-residue succinyltransferase] S-glutaryldihydrolipoyllysine (R02571, EC 2.3.1.61). Catalysed by 2-oxoglutarate dehydrogenase E2 component (dihydrolipoamide succinyltransferase): sucB (NWMN_1325).
[Dihydrolipoyllysine-residue succinyltransferase] S-succinyldihydrolipoyllysine => Succinyl-CoA + Enzyme N6-(dihydrolipoyl)lysine. Succinyl-CoA + Enzyme N6-(dihydrolipoyl)lysine <=> CoA + [Dihydrolipoyllysine-residue succinyltransferase] S-succinyldihydrolipoyllysine (R02570, EC 2.3.1.61). Catalysed by 2-oxoglutarate dehydrogenase E2 component (dihydrolipoamide succinyltransferase): sucB.
(R)-Lipoate => Lipoyl-AMP. ATP + (R)-Lipoate <=> Diphosphate + Lipoyl-AMP (R07770, EC 6.3.1.20). Catalysed by lipoate---protein ligase: NWMN_0320, NWMN_0897.
Octanoic acid => [Lipoyl-carrier protein E2]-N6-octanoyl-L-lysine. ATP + Octanoic acid + Lipoyl-carrier protein E2 <=> [Lipoyl-carrier protein E2]-N6-octanoyl-L-lysine + AMP + Diphosphate (R12429, EC 6.3.1.20). Catalysed by lipoate---protein ligase: NWMN_0320, NWMN_0897.
(R)-Lipoate => Lipoylprotein. ATP + (R)-Lipoate + Glycine cleavage system H <=> Lipoylprotein + AMP + Diphosphate (R12433, EC 6.3.1.20). Catalysed by lipoate---protein ligase: NWMN_0320, NWMN_0897.
Dihydrolipoate => Dihydrolipoyl-AMP. ATP + Dihydrolipoate <=> Dihydrolipoyl-AMP + Diphosphate (R12434). Catalysed by lipoate---protein ligase: NWMN_0320, NWMN_0897.
(R)-Lipoate => Enzyme N6-(lipoyl)lysine. ATP + (R)-Lipoate + Lipoyl-carrier protein E2 <=> Enzyme N6-(lipoyl)lysine + AMP + Diphosphate (R12449, EC 6.3.1.20). Catalysed by lipoate---protein ligase: NWMN_0320, NWMN_0897.

[Compounds on the reference map, across all species]
CO2; Ammonia; Pyruvate; Acetyl-CoA; 2-Oxoglutarate; Glycine; Thiamin diphosphate; Succinyl-CoA; Tetrahydrofolate; 3-Methyl-2-oxobutanoic acid; 5,10-Methylenetetrahydrofolate; 4-Methyl-2-oxopentanoate; 2-Oxoadipate; Glutaryl-CoA; 2-Methylpropanoyl-CoA; (S)-3-Methyl-2-oxopentanoic acid; [Protein]-S8-aminomethyldihydrolipoyllysine; Octanoyl-CoA; Lipoylprotein; Dihydrolipoate; 3-Methylbutanoyl-CoA; Dihydrolipoylprotein; 2-(alpha-Hydroxyethyl)thiamine diphosphate; 3-Carboxy-1-hydroxypropyl-ThPP; Octanoyl-[acp]; [Dihydrolipoyllysine-residue succinyltransferase] S-glutaryldihydrolipoyllysine; Octanoic acid; Enzyme N6-(lipoyl)lysine; Enzyme N6-(dihydrolipoyl)lysine; 3-Methyl-1-hydroxybutyl-ThPP; [Dihydrolipoyllysine-residue (2-methylpropanoyl)transferase] S-(3-methylbutanoyl)dihydrolipoyllysine; 2-Methyl-1-hydroxypropyl-ThPP; [Dihydrolipoyllysine-residue (2-methylpropanoyl)transferase] S-(2-methylpropanoyl)dihydrolipoyllysine; 2-Methyl-1-hydroxybutyl-ThPP; [Dihydrolipoyllysine-residue (2-methylpropanoyl)transferase] S-(2-methylbutanoyl)dihydrolipoyllysine; (S)-2-Methylbutanoyl-CoA; Lipoyl-AMP; (R)-Lipoate; [Dihydrolipoyllysine-residue succinyltransferase] S-succinyldihydrolipoyllysine; [Dihydrolipoyllysine-residue acetyltransferase] S-acetyldihydrolipoyllysine; [Glycine cleavage system H]-N6-octanoyl-L-lysine; [Lipoyl-carrier protein E2]-N6-octanoyl-L-lysine; Dihydrolipoyl-AMP; 4-Carboxy-1-hydroxybutyryl-ThPP

Name of this pathway: Lipoic acid metabolism - Staphylococcus aureus subsp. aureus Newman
KEGG pathway sae00785
Class: Metabolism > Metabolism of cofactors and vitamins

[Modules complete in this genome]
Glycine cleavage system (M00621)
Pyruvate oxidation, pyruvate => acetyl-CoA (M00307)
Lipoic acid biosynthesis, animals and bacteria, octanoyl-ACP => dihydrolipoyl-H => dihydrolipoyl-E2 (M00883)

[Related pathways]
Citrate cycle (TCA cycle); Fatty acid biosynthesis; Glycine, serine and threonine metabolism; Valine, leucine and isoleucine degradation; Lysine degradation; Pyruvate metabolism
